Lipoic acid metabolism - Methanobacterium ferruginis
KEGG pathway mfeg00785
Organism: Methanobacterium ferruginis (Prokaryotes > Archaea > Methanobacteriota > Methanobacterium)
The steps and any description are KEGG's general ones. This genome's genes are matched to them by orthology.
Only part of this genome's gene assignments is listed here.
Class: Metabolism > Metabolism of cofactors and vitamins

Reactions
Enzyme N6-(dihydrolipoyl)lysine <=> Enzyme N6-(lipoyl)lysine. Enzyme N6-(dihydrolipoyl)lysine + NAD+ <=> Enzyme N6-(lipoyl)lysine + NADH + H+ (R07618, EC 1.8.1.4). Catalysed by dihydrolipoyl dehydrogenase: GCM10025860_11330.
Dihydrolipoylprotein <=> Lipoylprotein. Dihydrolipoylprotein + NAD+ <=> Lipoylprotein + NADH + H+ (R03815, EC 1.8.1.4). Catalysed by dihydrolipoyl dehydrogenase: GCM10025860_11330.

Modules complete in this genome
Pyruvate oxidation, pyruvate => acetyl-CoA (M00307)
